A KEGG organism pathway
Organism: Paraoerskovia sediminicola (Prokaryotes > Bacteria > Actinomycetota > Paraoerskovia)
Derived from the reference map by orthology, which does not show that the pathway is active here.

Reaction sequence 1
1) D-Fructose 6-phosphate => D-Glucosamine 6-phosphate. L-Glutamine + D-Fructose 6-phosphate <=> L-Glutamate + D-Glucosamine 6-phosphate (R00768, EC 2.6.1.16). Catalysed by glutamine---fructose-6-phosphate transaminase (isomerizing): glmS (GCM125_04610).
2) D-Glucosamine 6-phosphate <=> alpha-D-Glucosamine 1-phosphate. alpha-D-Glucosamine 1-phosphate <=> D-Glucosamine 6-phosphate (R02060, EC 5.4.2.10). Catalysed by phosphoglucosamine mutase: glmM (GCM125_04650).
3) alpha-D-Glucosamine 1-phosphate => N-Acetyl-alpha-D-glucosamine 1-phosphate. Acetyl-CoA + alpha-D-Glucosamine 1-phosphate <=> CoA + N-Acetyl-alpha-D-glucosamine 1-phosphate (R05332, EC 2.3.1.157). Catalysed by bifunctional UDP-N-acetylglucosamine pyrophosphorylase / glucosamine-1-phosphate N-acetyltransferase: glmU (GCM125_20260).
4) N-Acetyl-alpha-D-glucosamine 1-phosphate => UDP-N-acetyl-alpha-D-glucosamine. UTP + N-Acetyl-alpha-D-glucosamine 1-phosphate <=> Diphosphate + UDP-N-acetyl-alpha-D-glucosamine (R00416, EC 2.7.7.23). Catalysed by bifunctional UDP-N-acetylglucosamine pyrophosphorylase / glucosamine-1-phosphate N-acetyltransferase: glmU.
5) UDP-N-acetyl-alpha-D-glucosamine => UDP-N-acetyl-3-(1-carboxyvinyl)-D-glucosamine. Phosphoenolpyruvate + UDP-N-acetyl-alpha-D-glucosamine <=> UDP-N-acetyl-3-(1-carboxyvinyl)-D-glucosamine + Orthophosphate (R00660, EC 2.5.1.7). Catalysed by UDP-N-acetylglucosamine 1-carboxyvinyltransferase: GCM125_04410, GCM125_23860.
6) UDP-N-acetyl-3-(1-carboxyvinyl)-D-glucosamine => UDP-N-acetylmuramate. UDP-N-acetylmuramate + NAD+ <=> UDP-N-acetyl-3-(1-carboxyvinyl)-D-glucosamine + NADH + H+ (R03191, EC 1.3.1.98). Catalysed by UDP-N-acetylmuramate dehydrogenase: murB (GCM125_05270). Alternatively: UDP-N-acetylmuramate + NADP+ <=> UDP-N-acetyl-3-(1-carboxyvinyl)-D-glucosamine + NADPH + H+ (R03192, EC 1.3.1.98). Catalysed by UDP-N-acetylmuramate dehydrogenase: murB.

Reaction sequence 2
1) alpha-D-Glucose => alpha-D-Glucose 6-phosphate. ATP + alpha-D-Glucose <=> ADP + alpha-D-Glucose 6-phosphate (R01786, EC 2.7.1.2). Catalysed by glucokinase: GCM125_01620, GCM125_26310. Alternatively: Polyphosphate + alpha-D-Glucose <=> Polyphosphate + alpha-D-Glucose 6-phosphate (R02189, EC 2.7.1.63). Catalysed by polyphosphate glucokinase: GCM125_04710, GCM125_25730.
2) alpha-D-Glucose 6-phosphate <=> D-Glucose 1-phosphate. D-Glucose 1-phosphate <=> alpha-D-Glucose 6-phosphate (R00959, EC 5.4.2.2). Catalysed by phosphoglucomutase: GCM125_16380.
3) D-Glucose 1-phosphate <=> UDP-glucose. UTP + D-Glucose 1-phosphate <=> Diphosphate + UDP-glucose (R00289, EC 2.7.7.9). Catalysed by UTP--glucose-1-phosphate uridylyltransferase: GCM125_29110.

Reaction sequence 3
1) alpha-D-Galactose => alpha-D-Galactose 1-phosphate. ATP + alpha-D-Galactose <=> ADP + alpha-D-Galactose 1-phosphate (R01092, EC 2.7.1.6). Catalysed by galactokinase: galK (GCM125_03440).
2) alpha-D-Galactose 1-phosphate <=> UDP-alpha-D-galactose. UDP-glucose + alpha-D-Galactose 1-phosphate <=> D-Glucose 1-phosphate + UDP-alpha-D-galactose (R00955, EC 2.7.7.12). Catalysed by UDPglucose--hexose-1-phosphate uridylyltransferase: galT1 (GCM125_03430).

Reaction sequence 4
1) UDP-glucose <=> UDP-alpha-D-galactose (R00291, EC 5.1.3.2). Catalysed by UDP-glucose 4-epimerase: GCM125_07180, galE (GCM125_08470).
2) UDP-alpha-D-galactose <=> UDP-alpha-D-galactofuranose (R00505, EC 5.4.99.9). Catalysed by UDP-galactopyranose mutase: GCM125_21410.

Reaction sequence 5 (genes listed for only part of it)
1) D-Fructose 6-phosphate <=> D-Mannose 6-phosphate. D-Mannose 6-phosphate <=> D-Fructose 6-phosphate (R00772, EC 5.3.1.8). Catalysed by mannose-6-phosphate isomerase: GCM125_19690.
2) D-Mannose 6-phosphate <=> D-Mannose 1-phosphate (R01818, EC 5.4.2.8). Catalysed by phosphomannomutase: GCM125_02050, GCM125_21540.
3) D-Mannose 1-phosphate <=> GDP-mannose. Reaction R00885. No gene is listed for this step.

Further reactions
- UDP-glucose => UDP-glucuronate. UDP-glucose + H2O + 2 NAD+ <=> UDP-glucuronate + 2 NADH + 2 H+ (R00286, EC 1.1.1.22). Catalysed by UDPglucose 6-dehydrogenase: GCM125_20180.
- D-Glucosamine 6-phosphate => D-Fructose 6-phosphate. D-Glucosamine 6-phosphate + H2O <=> D-Fructose 6-phosphate + Ammonia (R00765, EC 3.5.99.6). Catalysed by glucosamine-6-phosphate deaminase: nagB (GCM125_01610).
- UDP-N-acetyl-alpha-D-glucosamine <=> UDP-N-acetyl-D-mannosamine (R00420, EC 5.1.3.14). Catalysed by UDP-N-acetylglucosamine 2-epimerase (non-hydrolysing): GCM125_21690.
- Chitin => N-Acetyl-D-glucosamine. Chitin + H2O <=> N-Acetyl-D-glucosamine + Chitin (R01206, EC 3.2.1.14). Catalysed by chitinase: GCM125_10870, GCM125_10880, GCM125_17920.
- N-Acetyl-D-glucosamine 6-phosphate => D-Glucosamine 6-phosphate. N-Acetyl-D-glucosamine 6-phosphate + H2O <=> D-Glucosamine 6-phosphate + Acetate (R02059, EC 3.5.1.25). Catalysed by N-acetylglucosamine-6-phosphate deacetylase: GCM125_22700.
- Chitin => Chitobiose. Chitin + H2O <=> Chitobiose + Chitin (R02334, EC 3.2.1.14). Catalysed by chitinase: GCM125_10870, GCM125_10880, GCM125_17920.
- Chitobiose => N-Acetyl-D-glucosamine. Chitobiose + H2O <=> 2 N-Acetyl-D-glucosamine (R00022, EC 3.2.1.52). Catalysed by beta-N-acetylhexosaminidase: GCM125_20630.
- Chitobiose => N-Acetyl-D-glucosamine + N-Acetyl-alpha-D-glucosamine 1-phosphate. Chitobiose + Orthophosphate <=> N-Acetyl-D-glucosamine + N-Acetyl-alpha-D-glucosamine 1-phosphate (R09942, EC 2.4.1.280). Catalysed by N,N'-diacetylchitobiose phosphorylase: GCM125_09000.
- alpha-D-Glucose 6-phosphate <=> beta-D-Fructose 6-phosphate (R02740, EC 5.3.1.9). Catalysed by glucose-6-phosphate isomerase: pgi (GCM125_17090).
- alpha-D-Glucose 6-phosphate <=> D-Fructose 6-phosphate (R13199, EC 5.3.1.9). Catalysed by glucose-6-phosphate isomerase: pgi.
- D-Glucose 1-phosphate <=> ADP-glucose. ATP + D-Glucose 1-phosphate <=> Diphosphate + ADP-glucose (R00948, EC 2.7.7.27). Catalysed by glucose-1-phosphate adenylyltransferase: glgC (GCM125_30360).
- UDP-L-arabinose <=> UDP-L-arabinofuranose (R09009, EC 5.4.99.9). Catalysed by UDP-galactopyranose mutase: GCM125_21410.
- Arabinan => L-Arabinose. Arabinan + H2O <=> Arabinan + L-Arabinose (R01762, EC 3.2.1.55). Catalysed by alpha-L-arabinofuranosidase: GCM125_07080, GCM125_07090.
- GDP-L-fucose <=> GDP-4-dehydro-6-deoxy-D-mannose. GDP-L-fucose + NADP+ <=> GDP-4-dehydro-6-deoxy-D-mannose + NADPH + H+ (R05692, EC 1.1.1.271). Catalysed by GDP-L-fucose synthase: epiA (GCM125_20440).
- D-Fructose => D-Fructose 6-phosphate. ATP + D-Fructose <=> ADP + D-Fructose 6-phosphate (R00760, EC 2.7.1.4). Catalysed by fructokinase: GCM125_11840.

Other genes on the map
- GCM125_21710: hypothetical protein [K02472; EC 1.1.1.336]
- gmdA (GCM125_20380): GDP-mannose 4,6-dehydratase [K01711; EC 4.2.1.47]

Name of this pathway: Amino sugar and nucleotide sugar metabolism - Paraoerskovia sediminicola
KEGG pathway psek00520
Class: Metabolism > Glycan biosynthesis and metabolism

Modules complete in this genome
- UDP-Glc biosynthesis, Glc => UDP-Glc (M00549)
- UDP-Gal biosynthesis, Gal => UDP-Gal (M00554)
- UDP-GlcNAc biosynthesis, prokaryotes, Fru-6P => UDP-GlcNAc (M00909)
- UDP-MurNAc biosynthesis, Fru-6P => UDP-MurNAc (M00995)
- UDP-Galf biosynthesis, UDP-Glc => UDP-Galf (M01004)
